MapMan bin: Solute transport > carrier-mediated transport > CDF superfamily > CDF family > iron/zinc cation transporter (Fe/Zn-CDF)
Species: Fragaria vesca
Database: MapMan bin assignment (PLAZA 5.0)
Identifier: 24.2.9.2.1
Parent bin: Solute transport > carrier-mediated transport > CDF superfamily > CDF family

Genes assigned to this bin (2):
- FvH4_c6g00080
- FvH4_c6g00110
